Organism: Populus trichocarpa

Inferred computationally, by protein orthology, from the curated rice pathway; names of forms and residue numbers follow that pathway's proteins.

Steps in order:

1. Mannokinase
Equation: Man + ATP → Man6P + ADP
Location: cytosol
Catalysed by: Homologues of hexokinase 3 (LOC_OS01G71320), mannokinase activity (EC 2.7.1.7)
Where:
  Man = D-mannopyranose
  Man6P = D-mannopyranose 6-phosphate(2-)
  Homologues of hexokinase 3 (LOC_OS01G71320) = any of LOC7478513, LOC7482338
Leads to: step 2
Leads on, in another pathway, to: Conversion of M6P to M1P; Conversion of F6P to M6P

2. mannose-6-phosphate->fructose-6-phosphate
Equation: Man6P → Fru(6)P
Location: cytosol
Where:
  Fru(6)P = beta-D-fructofuranose 6-phosphate(2-)
Follows, from another pathway: Conversion of G6P to F6P

Members (2): LOC7478513, LOC7482338

These steps make up the pathway: Mannose degradation
Plant Reactome R-PTI-1119595; GO: mannose catabolic process (GO:0019309)

Parent pathway: Carbohydrate metabolism